Metabolic network maranas_iVS941_2 of Methanosarcina acetivorans (strain ATCC 35395 / DSM 2834 / JCM 12185 / C2A): one group of reactions.

- Dihydrodipicolinate synthase (DHDPS): pyruvate + L-aspartate 4-semialdehyde => H(+) + (S)-2,3-dihydrodipicolinate + 2 H2O [cytoplasm]
- ADSL2 (ADSL2): (2S)-2-[5-amino-1-(5-phospho-beta-D-ribosyl)imidazole-4-carboxamido]succinate => 5-amino-1-(5-phospho-beta-D-ribosyl)imidazole-4-carboxamide + fumarate [cytoplasm]
- ADSL1 (ADSL1): N6-(1,2-Dicarboxyethyl)-AMP => AMP + 4 H(+) + fumarate [cytoplasm]

Group: Lyases: carbon-nitrogen lyases (EC 4.3)
